One subsystem of EMBL GEMs Clostridium cylindrosporum DSM 605, a genome-scale metabolic model of Clostridium cylindrosporum DSM 605: 13 reactions and 11 genes.
The model file names no subsystems; reactions are grouped by the subsystem or pathway that their identifiers have in BiGG, VMH, KEGG or MetaCyc, so a group may be only a fragment of its pathway.

1. Glycolaldehyde dehydrogenase, EC 1.2.1.21
   Glycolaldehyde + H2O + NAD+ → Glycolate + 2 H+ + NADH  (cytosol)
   Genes: WP_048571521.1

2. 2-amino-4-hydroxy-6-hydroxymethyldihydropteridine diphosphokinase
   ATP + 2 Amino 4 hydroxy 6 hydroxymethyl 7 8 dihydropteridine → AMP + H+ + 2 Amino 4 hydroxy 6 hydroxymethyl 7 8 dihydropteridine diphosphate  (cytosol)
   Genes: WP_048571294.1

3. Dihydropteroate synthase, EC 2.5.1.15
   4-Aminobenzoate + 2 Amino 4 hydroxy 6 hydroxymethyl 7 8 dihydropteridine diphosphate → Dihydropteroate + Diphosphate  (cytosol)
   Genes: WP_048571618.1

4. Methylenetetrahydrofolate dehydrogenase (NADP), EC 1.5.1.5
   5,10-Methylenetetrahydrofolate + NADP+ ⇌ 5,10-Methenyltetrahydrofolate + NADPH  (cytosol)
   Genes: WP_048570793.1

5. Methenyltetrahydrofolate cyclohydrolase, EC 3.5.4.9
   H2O + 5,10-Methenyltetrahydrofolate ⇌ 10-Formyltetrahydrofolate + H+  (cytosol)
   Genes: WP_048570187.1 or WP_048570213.1 or WP_048570793.1

6. Tetrahydrofolate aminomethyltransferase, EC 2.1.2.10
   H2O + 5,10-Methenyltetrahydrofolate → 5-Formyltetrahydrofolate + H+  (cytosol)
   Genes: WP_048570727.1

7. 5 formethyltetrahydrofolate cyclo ligase, EC 6.3.3.2
   5-Formyltetrahydrofolate + ATP → ADP + 5,10-Methenyltetrahydrofolate + Phosphate  (cytosol)
   Genes: WP_048569465.1

8. 5-Formyltetrahydrofolate, EC 2.1.2.5
   5-Formyltetrahydrofolate + L-Glutamate + H+ → 5,6,7,8-Tetrahydrofolate + N-Formyl-L-glutamate  (cytosol)
   Genes: WP_048570214.1

9. Formate-tetrahydrofolate ligase, EC 6.3.4.3
   ATP + Formate + 5,6,7,8-Tetrahydrofolate → 10-Formyltetrahydrofolate + ADP + Phosphate  (cytosol)
   Genes: WP_048570213.1 or WP_048570793.1

10. Methylenetetrahydrofolate dehydrogenase  NAD, EC 1.5.1.15
   5,10-Methylenetetrahydrofolate + NAD+ → 5,10-Methenyltetrahydrofolate + NADH  (cytosol)
   Genes: WP_048570793.1

11. 5 10 methylenetetrahydrofolatereductase  NADPH, EC 1.5.1.20
   2 H+ + 5,10-Methylenetetrahydrofolate + NADPH → 5-Methyltetrahydrofolate + NADP+  (cytosol)
   Genes: WP_048569259.1

12. Dihydrofolate reductase
   7,8-Dihydrofolate + NADP+ ⇌ NADPH + Folate  (cytosol)
   Genes: WP_048569303.1

13. Folate reductase, EC 1.5.1.3
   NADPH + Folate → 7,8-Dihydrofolate + NADP+  (cytosol)
   Genes: WP_048569303.1

Subsystem: Folate Metabolism